MapMan bin: Cell cycle organisation > cytokinesis > cell-plate formation > cell plate maturation factor (AIR9)
Species: Lonicera japonica
Database: MapMan bin assignment (PLAZA 5.0)
Identifier: 13.4.2.5
Parent bin: Cell cycle organisation > cytokinesis > cell-plate formation

Genes assigned to this bin (2):
- Lj1C1164T5
- Lj1A1163T36
